phaeogem Laminaria digitata MALE: 3,8-divinyl-chlorophyllide a biosynthesis III (aerobic, light independent)
Organism: Laminaria digitata
6 reactions and 46 genes.

1. RXN-17485
   2 H2O + 3,8-divinyl protochlorophyllide a + 2 a reduced ferredoxin [iron-sulfur] cluster + 2 ATP -> chlorophyllide a2 + 2 an oxidized ferredoxin [iron-sulfur] cluster + 2 ADP + 2 phosphate  (cytosol)
   Genes: L_digitata_M_contig123538_1_1 and L_digitata_M_contig85776_1_1 and L_digitata_M_contig148988_1_1

2. Uroporphyrinogen-III carboxy-lyase
   uroporphyrinogen-III + 4 H+ -> coproporphyrinogen III + 4 CO2  (cytosol)
   Genes: (L_digitata_M_contig69044_1_1) or (L_digitata_M_contig139043_1_1) or (L_digitata_M_contig64989_1_1 and L_digitata_M_contig143163_1_1 and L_digitata_M_contig52475_3_1 and L_digitata_M_contig56387_1_1 and L_digitata_M_contig139043_1_1) or (L_digitata_M_contig139043_1_1 and L_digitata_M_contig52475_3_1 and L_digitata_M_contig56387_1_1) or (L_digitata_M_contig64989_1_1 and L_digitata_M_contig143163_1_1) or (L_digitata_M_contig2214_1_1 and L_digitata_M_contig24301_2_1) or (L_digitata_M_contig28990_2_1)

3. Coproporphyrinogen:oxygen oxidoreductase(decarboxylating)
   coproporphyrinogen III + dioxygen + 2 H+ -> protoporphyrinogen IX + 2 CO2 + 2 H2O  (cytosol)
   Genes: (L_digitata_M_contig61706_1_1) or (L_digitata_M_contig4523_1_1) or (L_digitata_M_contig61706_1_1 and L_digitata_M_contig16520_1_1) or (L_digitata_M_contig63689_1_1 and L_digitata_M_contig53790_2_1 and L_digitata_M_contig96272_1_1 and L_digitata_M_contig66032_2_1 and L_digitata_M_contig69612_1_1 and L_digitata_M_contig137992_1_1) or (L_digitata_M_contig16520_1_1) or (L_digitata_M_contig73854_3_1) or (L_digitata_M_contig61706_1_1 and L_digitata_M_contig17293_2_1 and L_digitata_M_contig73854_3_1 and L_digitata_M_contig16520_1_1) or (L_digitata_M_contig128072_1_1) or (L_digitata_M_contig140759_1_1)

4. Protoporphyrinogen-IX:oxygen oxidoreductase
   protoporphyrinogen IX + 3 dioxygen -> protoporphyrin IX + 3 hydrogen peroxide  (cytosol)
   Genes: (L_digitata_M_contig17389_1_1) or (L_digitata_M_contig1588_5_1) or (L_digitata_M_contig78979_1_1) or (L_digitata_M_contig1588_5_1 and L_digitata_M_contig17389_1_1 and L_digitata_M_contig78979_1_1) or (L_digitata_M_contig18840_1_1) or (L_digitata_M_contig60253_1_1)

5. Mg-protoporphyrin IX magnesium-lyase
   ATP + protoporphyrin IX + Mg2+ + H2O -> 3 H+ + Mg-protoporphyrin + phosphate + ADP  (cytosol)
   Genes: (L_digitata_M_contig45648_1_1) or (L_digitata_M_contig23146_1_1) or (L_digitata_M_contig99949_1_1 and L_digitata_M_contig23146_1_1 and L_digitata_M_contig23146_3_1 and L_digitata_M_contig23146_2_1 and L_digitata_M_contig6173_2_1) or (L_digitata_M_contig14940_1_1) or (L_digitata_M_contig16894_2_1) or (L_digitata_M_contig6173_2_1) or (L_digitata_M_contig82704_1_1) or (L_digitata_M_contig6173_2_1 and L_digitata_M_contig99949_1_1 and L_digitata_M_contig23146_2_1) or (L_digitata_M_contig61374_1_1) or (L_digitata_M_contig82704_1_1 and L_digitata_M_contig63001_1_1 and L_digitata_M_contig45648_1_1 and L_digitata_M_contig16894_2_1 and L_digitata_M_contig61374_1_1 and L_digitata_M_contig11566_1_1) or (L_digitata_M_contig23146_2_1) or (L_digitata_M_contig23146_3_1) or (L_digitata_M_contig11566_1_1) or (L_digitata_M_contig61374_1_1 and L_digitata_M_contig16894_2_1 and L_digitata_M_contig63001_1_1) or (L_digitata_M_contig61374_1_1 and L_digitata_M_contig63001_1_1) or (L_digitata_M_contig23146_1_1 and L_digitata_M_contig23146_3_1) or (L_digitata_M_contig99949_1_1 and L_digitata_M_contig23146_2_1) or (L_digitata_M_contig2186_1_1)

6. S-adenosyl-L-methionine:magnesium-protoporphyrin-IX
   S-adenosyl-L-methionine + Mg-protoporphyrin -> S-adenosyl-L-homocysteine + magnesium-protoporphyrin IX 13-monomethyl ester  (cytosol)
   Genes: (L_digitata_M_contig24864_1_1 and L_digitata_M_contig132227_1_1) or (L_digitata_M_contig132227_1_1) or (L_digitata_M_contig24864_1_1) or (L_digitata_M_contig69057_2_1)

Genes: L_digitata_M_contig17389_1_1, L_digitata_M_contig1588_5_1, L_digitata_M_contig78979_1_1, L_digitata_M_contig18840_1_1, L_digitata_M_contig60253_1_1, L_digitata_M_contig123538_1_1, L_digitata_M_contig85776_1_1, L_digitata_M_contig148988_1_1, L_digitata_M_contig24864_1_1, L_digitata_M_contig132227_1_1, L_digitata_M_contig69057_2_1, L_digitata_M_contig61706_1_1, L_digitata_M_contig4523_1_1, L_digitata_M_contig16520_1_1, L_digitata_M_contig63689_1_1, L_digitata_M_contig53790_2_1, L_digitata_M_contig96272_1_1, L_digitata_M_contig66032_2_1, L_digitata_M_contig69612_1_1, L_digitata_M_contig137992_1_1, L_digitata_M_contig73854_3_1, L_digitata_M_contig17293_2_1, L_digitata_M_contig128072_1_1, L_digitata_M_contig140759_1_1, L_digitata_M_contig45648_1_1, L_digitata_M_contig23146_1_1, L_digitata_M_contig99949_1_1, L_digitata_M_contig23146_3_1, L_digitata_M_contig23146_2_1, L_digitata_M_contig6173_2_1, L_digitata_M_contig14940_1_1, L_digitata_M_contig16894_2_1, L_digitata_M_contig82704_1_1, L_digitata_M_contig61374_1_1, L_digitata_M_contig63001_1_1, L_digitata_M_contig11566_1_1, L_digitata_M_contig2186_1_1, L_digitata_M_contig69044_1_1, L_digitata_M_contig139043_1_1, L_digitata_M_contig64989_1_1, L_digitata_M_contig143163_1_1, L_digitata_M_contig52475_3_1, L_digitata_M_contig56387_1_1, L_digitata_M_contig2214_1_1, L_digitata_M_contig24301_2_1, L_digitata_M_contig28990_2_1